Trehalose biosynthesis in Micromonospora palomenae

Class: Glycan biosynthesis. Proteins placed by automatic annotation (unreviewed entries).

Member: trehalose-phosphatase (EC 3.1.3.12). Genes: FHX75_12296 (A0A561WD39)
  alpha,alpha-trehalose 6-phosphate + H2O = alpha,alpha-trehalose + phosphate [RHEA:23420]
Other members. Genes: FHX75_111587 (A0A561WX51)
